Organism: Setaria viridis
Source: MapMan bin assignment (PLAZA 5.0)

SCS-clade (2):
- LOC117836441 (uncharacterized LOC117836441)
- LOC117836165 (uncharacterized LOC117836165)

SRC1-clade (5):
- LOC117836116 (uncharacterized LOC117836116)
- LOC117844692 (uncharacterized LOC117844692)
- LOC117861354 (uncharacterized LOC117861354)
- LOC117862020 (uncharacterized LOC117862020)
- LOC117862078 (uncharacterized LOC117862078)

SRC2-clade (5):
LOC117862078 LOC117861354 LOC117862020 LOC117844692 LOC117836116

MapMan bin: Multi-process regulation > calcium-dependent signalling > SnRK2-interacting calcium sensor activities
Identifier: 27.7.3
Parent bin: Multi-process regulation > calcium-dependent signalling
Child terms with annotated genes: Multi-process regulation > calcium-dependent signalling > SnRK2-interacting calcium sensor activities > SCS-clade calcium sensor (2); Multi-process regulation > calcium-dependent signalling > SnRK2-interacting calcium sensor activities > SRC1-clade calcium sensor (5); Multi-process regulation > calcium-dependent signalling > SnRK2-interacting calcium sensor activities > SRC2-clade calcium sensor (5)
